Organism: Heligmosomoides polygyrus. Proteins placed by automatic annotation (unreviewed entries).

Other members. Genes: A0A183F7Y1, A0A183FPC7

Pathway: glycerolipid metabolism (lipid metabolism) in Heligmosomoides polygyrus.
